Glycolysis / Gluconeogenesis in Desulfohalobium retbaense DSM 5692
Subsystem of EMBL GEMs Desulfohalobium retbaense DSM 5692, a genome-scale metabolic model of Desulfohalobium retbaense DSM 5692. It holds 18 reactions and 25 genes.
The model file names no subsystems; reactions are grouped by the subsystem or pathway that their identifiers have in BiGG, VMH, KEGG or MetaCyc, so a group may be only a fragment of its pathway.

reaction | equation | compartment | EC | gene rule | PMID
ENO: Enolase | D-Glycerate 2-phosphate ⇌ H2O + Phosphoenolpyruvate | cytosol | 4.2.1.11 | WP_015750906.1 | -
PYK: Pyruvate kinase | ADP + H+ + Phosphoenolpyruvate → ATP + Pyruvate | cytosol | 2.7.1.40 | WP_015751851.1 or WP_015752677.1 | -
LDH_L: L-lactate dehydrogenase | L-Lactate + Nicotinamide adenine dinucleotide ⇌ H+ + Nicotinamide adenine dinucleotide - reduced + Pyruvate | cytosol | 1.1.1.27 | - | -
PPS: Phosphoenolpyruvate synthase | ATP + H2O + Pyruvate → AMP + 2 H+ + Phosphoenolpyruvate + Phosphate | cytosol | 2.7.9.2 | WP_015751141.1 or WP_015751449.1 | -
FBA: Fructose-bisphosphate aldolase | D-Fructose 1,6-bisphosphate ⇌ Dihydroxyacetone phosphate + Glyceraldehyde 3-phosphate | cytosol | 4.1.2.13 | WP_015750575.1 or WP_015751832.1 | -
TPI: Triose-phosphate isomerase | Dihydroxyacetone phosphate ⇌ Glyceraldehyde 3-phosphate | cytosol | 5.3.1.1 | WP_015751977.1 | -
GAPD: Glyceraldehyde-3-phosphate dehydrogenase | Glyceraldehyde 3-phosphate + Nicotinamide adenine dinucleotide + Phosphate ⇌ 3-Phospho-D-glyceroyl phosphate + H+ + Nicotinamide adenine dinucleotide - reduced | cytosol | 1.2.1.59 | WP_015750801.1 or WP_015751831.1 | -
GAPDi_nadp: Glyceraldehyde-3-phosphate dehydrogenase (NAD(P)+) (phosphorylating) | 3-Phospho-D-glyceroyl phosphate + H+ + Nicotinamide adenine dinucleotide phosphate - reduced → Glyceraldehyde 3-phosphate + Nicotinamide adenine dinucleotide phosphate + Phosphate | cytosol | 1.2.1.59 | WP_015750801.1 | -
PGK: Phosphoglycerate kinase | 3-Phospho-D-glycerate + ATP ⇌ 3-Phospho-D-glyceroyl phosphate + ADP | cytosol | 2.7.2.3 | WP_015751977.1 or WP_041282476.1 | -
FBP: Fructose-bisphosphatase | D-Fructose 1,6-bisphosphate + H2O → D-Fructose 6-phosphate + Phosphate | cytosol | 3.1.3.11 | WP_015751299.1 or WP_015752337.1 | -
PGI: Glucose-6-phosphate isomerase | D-Glucose 6-phosphate ⇌ D-Fructose 6-phosphate | cytosol | 5.3.1.9 | WP_015752910.1 | -
HEX1: Hexokinase (D-glucose:ATP) | ATP + D-Glucose → ADP + D-Glucose 6-phosphate + H+ | cytosol | 2.7.1.2 | WP_015751262.1 | -
PGM: Phosphoglycerate mutase | D-Glycerate 2-phosphate ⇌ 3-Phospho-D-glycerate | cytosol | 5.4.2.12 | WP_015751223.1 or WP_015751580.1 or WP_015751708.1 or WP_015752357.1 | -
GLBRAN2: 1,4-alpha-glucan branching enzyme (glycogen -> bglycogen) | Glycogen → Branching glycogen | cytosol | 2.4.1.18 | WP_015750498.1 | -
GLDBRAN2: Glycogen debranching enzyme (bglycogen -> glycogen) | Branching glycogen → Glycogen | cytosol | 2.4.1.18 | WP_015751355.1 | -
GLCP: Glycogen phosphorylase | Glycogen + Phosphate → D-Glucose 1-phosphate | cytosol | - | WP_015750498.1 or WP_015752594.1 | -
GLGC: Glucose-1-phosphate adenylyltransferase | ATP + D-Glucose 1-phosphate + H+ → ADPglucose + Diphosphate | cytosol | 2.7.7.27 | WP_015752149.1 | -
GLCS1: Glycogen synthase (ADPGlc) | ADPglucose → ADP + Glycogen + H+ | cytosol | 2.4.1.21 | WP_015751263.1 or WP_015752458.1 | -